# Treponema pallidum subsp. pallidum CW85

Carbohydrate-active enzymes of this genome, by CAZy family (locus or protein name [GenBank protein]).
Taxonomy ID: 161
Lineage: cellular organisms; Bacteria; Pseudomonadati; Spirochaetota; Spirochaetia; Treponematales; Treponemataceae; Treponema; Treponema pallidum
Glycoside Hydrolases (GH) in 5 proteins; GlycosylTransferases (GT) in 5 proteins; Carbohydrate-Binding Modules (CBM) in 6 proteins

GH23 (2): TPACW85_0043 [QCP99250.1]; TPACW85_0623 [QCP99787.1]
GH57 (2): TPACW85_0358 [QCP99539.1]; TPACW85_0147 [QCP99350.1]
GH63 (1): TPACW85_0931 [QCQ00080.1]
GT26 (1): TPACW85_0275 (WecG) [QCP99469.1]
GT28 (1): TPACW85_0523 (MurG) [QCP99694.1]
GT51 (1): TPACW85_0705 (MrcA) [QCP99863.1]
GT119 (2): TPACW85_0501 (RodA) [QCP99674.1]; TPACW85_0387 (FtsW) [QCP99565.1]
CBM50 (4): TPACW85_0042 [QCP99249.1]; TPACW85_0155 [QCP99358.1]; TPACW85_0706 [QCP99864.1]; TPACW85_0259 [QCP99454.1]
CBM50+CBM50 (2): TPACW85_0864 [QCQ00017.1]; TPACW85_0444 [QCP99621.1]